Selenocompound metabolism - Mucilaginibacter sabulilitoris
KEGG pathway msab00450
Organism: Mucilaginibacter sabulilitoris (Prokaryotes > Bacteria > Bacteroidota > Mucilaginibacter)
The steps and any description are KEGG's general ones. This genome's genes are matched to them by orthology.
Class: Metabolism > Metabolism of other amino acids

Reactions:
- Selenate => Adenylyl selenate. ATP + Selenate <=> Diphosphate + Adenylyl selenate (R04929, EC 2.7.7.4). Catalysed by sulfate adenylyltransferase subunit 1: cysN (SNE25_09875); sulfate adenylyltransferase subunit 2: cysD (SNE25_09880).
- Se-Methyl-L-selenocysteine => Methaneselenol. Se-Methyl-L-selenocysteine + H2O <=> Pyruvate + Ammonia + Methaneselenol (R09366, EC 4.4.1.1). Catalysed by cystathionine gamma-lyase: SNE25_26560.
- L-Selenocysteine => L-Selenocystathionine. O-Phosphorylhomoserine + L-Selenocysteine <=> L-Selenocystathionine + Orthophosphate (R04944, EC 2.5.1.48). Catalysed by cystathionine gamma-synthase: SNE25_18490.
- Selenohomocysteine => L-Selenomethionine. Selenohomocysteine + 5-Methyltetrahydropteroyltri-L-glutamate <=> L-Selenomethionine + Tetrahydropteroyltri-L-glutamate (R09365, EC 2.1.1.13, 2.1.1.14). Catalysed by 5-methyltetrahydrofolate--homocysteine methyltransferase: metH (SNE25_01125); 5-methyltetrahydropteroyltriglutamate--homocysteine methyltransferase: metE (SNE25_12245).
- L-Selenomethionine => Methaneselenol. L-Selenomethionine + H2O <=> Methaneselenol + Ammonia + 2-Oxobutanoate (R04770, EC 4.4.1.1). Catalysed by cystathionine gamma-lyase: SNE25_26560.
- L-Selenomethionine => Selenomethionyl-tRNA(Met). ATP + L-Selenomethionine + tRNA(Met) <=> AMP + Diphosphate + Selenomethionyl-tRNA(Met) (R04773, EC 6.1.1.10). Catalysed by methionyl-tRNA synthetase: metG (SNE25_02945).
- L-Selenocysteine => L-Selenocystathionine. O-Succinyl-L-homoserine + L-Selenocysteine <=> L-Selenocystathionine + Succinate (R04946, EC 2.5.1.48). Catalysed by cystathionine gamma-synthase: SNE25_18490.
- Selenite => Hydrogen selenide. Hydrogen selenide + 3 NADP+ + 3 H2O <=> Selenite + 3 NADPH + 5 H+ (R03596, EC 1.8.1.9). Catalysed by thioredoxin reductase (NADPH): trxB (SNE25_04175), trxB (SNE25_04525), SNE25_06000, SNE25_11010, trxB (SNE25_15030), trxB (SNE25_15600), trxB (SNE25_23160).
- Methylselenic acid => Methaneselenol. 2 NADPH + 2 H+ + Methylselenic acid <=> 2 NADP+ + 2 H2O + Methaneselenol (R09372, EC 1.8.1.9). Catalysed by thioredoxin reductase (NADPH): trxB, SNE25_06000, SNE25_11010.
